avenacin biosynthesis, initial reactions

Organism: Citrullus lanatus subsp. vulgaris cv. Charleston Gray
Source: WatermelonCyc enzyme list, placed on PMN pathways by enzyme name (computationally predicted pathway/genome database)

Reaction steps:
1. (3S)-2,3-epoxy-2,3-dihydrosqualene => β-amyrin (EC 5.4.99.39; RXN-7570)
   enzyme: beta-amyrin synthase, encoded by CLCG00G005100, CLCG09G000010, CLCG09G020680, CLCG09G022130
2. (3S)-2,3-epoxy-2,3-dihydrosqualene => cycloartenol (EC 5.4.99.8; CYCLOARTENOL-SYNTHASE-RXN)
   enzyme: cycloartenol synthase, encoded by CLCG06G014110, CLCG09G001740

Genes (6): CLCG00G005100, CLCG09G000010, CLCG09G020680, CLCG09G022130, CLCG06G014110, CLCG09G001740

Identifier: PWY-6115
Pathway class: Triterpenoid Biosynthesis
Linked pathways: cycloartenol -> phytosterol biosynthesis (plants); (3S)-2,3-epoxy-2,3-dihydrosqualene -> epoxysqualene biosynthesis
Evidence in the reference record: computational

Summary (from the reference record of this pathway):
avenacin is a antifungal saponins in which the aglycones are β-amyrin-derived pentacyclic triterpenoids esterified with either N-methylanthranilic acid or benzoic acid, and the sugar unit is a branched trisaccharide. They are found exclusively in Avena oat roots and have been implicated in the resistance of Avena seedlings to the fungal soil pathogen Gaeumannomyces graminis var. tritici, the causal agent of `take-all' disease of wheat and barley. The pentacyclic triterpenoid part of the avenacins, in common with the tetracyclic triterpenoid ring system of the phytosterols and their conjugates, is formed from mevalonic acid by way of isopentenyl diphosphate, farnesyl diphosphate and 2,3-oxidosqualene. The avenacin and phytosterol pathways then diverge with the cyclization of (3S)-2,3-epoxy-2,3-dihydrosqualene to form the β-amyrin needed for avenacin biosynthesis and the cycloartenol needed for phytosterol biosynthesis. The formation of avenacin from β-amyrin requires: (i) extensive oxyfunctionalization of the pentacyclic triterpenoid nucleus of b- amyrin, (ii) esterification of the partly or fully functionalized β-amyrin nucleus with either N-methylanthranilic acid, avenacin A-1 and B-1 or benzoic acid avenacin A-2 and B-2 [PMID 10872206].
